A KEGG organism pathway
Organism: Mesocricetus auratus (golden hamster) (Eukaryotes > Animals > Mammals > Rodents)
The steps and any description are KEGG's general ones. This genome's genes are matched to them by orthology.

## Reaction sequence 1
1. L-Tyrosine => 3-(4-Hydroxyphenyl)pyruvate. L-Tyrosine + 2-Oxoglutarate <=> 3-(4-Hydroxyphenyl)pyruvate + L-Glutamate (R00734, EC 2.6.1.1, 2.6.1.5). Catalysed by tyrosine aminotransferase: Tat (101834017); aspartate aminotransferase, cytoplasmic: Got1l1 (101824766), Got1 (101840215); aspartate aminotransferase, mitochondrial: Got2 (101834566). Alternatively: L-Tyrosine + H2O + Oxygen <=> 3-(4-Hydroxyphenyl)pyruvate + Ammonia + Hydrogen peroxide (R00729, EC 1.4.3.2). Catalysed by L-amino-acid oxidase: Il4i1 (101827975), 101836430, 101840413.
2. 3-(4-Hydroxyphenyl)pyruvate => Homogentisate. 3-(4-Hydroxyphenyl)pyruvate + Oxygen <=> Homogentisate + CO2 (R02521, EC 1.13.11.27). Catalysed by 4-hydroxyphenylpyruvate dioxygenase: Hpd (101839322).
3. Homogentisate => 4-Maleylacetoacetate. Homogentisate + Oxygen <=> 4-Maleylacetoacetate (R02519, EC 1.13.11.5). Catalysed by homogentisate 1,2-dioxygenase: Hgd (101844550).
4. 4-Maleylacetoacetate <=> 4-Fumarylacetoacetate (R03181, EC 5.2.1.2). Catalysed by maleylacetoacetate isomerase: Gstz1 (101839269).
5. 4-Fumarylacetoacetate => Acetoacetate + Fumarate. Acetoacetate + Fumarate <=> 4-Fumarylacetoacetate + H2O (R01364, EC 3.7.1.2). Catalysed by fumarylacetoacetase: Fah (101841280).

## Reaction sequence 2
1. L-Tyrosine => 3,4-Dihydroxy-L-phenylalanine. L-Tyrosine + Oxygen <=> 3,4-Dihydroxy-L-phenylalanine + H2O (R00731, EC 1.14.18.1). Catalysed by tyrosinase: Tyr (101840761). Alternatively: Tetrahydrobiopterin + L-Tyrosine + Oxygen <=> 3,4-Dihydroxy-L-phenylalanine + Dihydrobiopterin + H2O (R01815, EC 1.14.16.2). Catalysed by tyrosine 3-monooxygenase: Th (101823328).
2. 3,4-Dihydroxy-L-phenylalanine => Dopamine. 3,4-Dihydroxy-L-phenylalanine <=> Dopamine + CO2 (R02080, EC 4.1.1.28). Catalysed by aromatic-L-amino-acid/L-tryptophan decarboxylase: Ddc (101843896).
3. Dopamine => L-Noradrenaline. Dopamine + 2 Ascorbate + Oxygen <=> L-Noradrenaline + 2 Monodehydroascorbate + H2O (R02535, EC 1.14.17.1). Catalysed by dopamine beta-monooxygenase: Dbh (101829122).
4. L-Noradrenaline => L-Adrenaline. S-Adenosyl-L-methionine + L-Noradrenaline <=> S-Adenosyl-L-homocysteine + L-Adrenaline (R02533, EC 2.1.1.28). Catalysed by phenylethanolamine N-methyltransferase: Pnmt (101842703).

## Reaction sequence 3
1. L-Tyrosine => 3-Iodo-L-tyrosine. Hydroiodic acid + 3-Iodo-L-tyrosine <=> Iodine + L-Tyrosine (R03539, EC 1.11.1.8). Catalysed by thyroid peroxidase: Tpo (101838356).
2. 3-Iodo-L-tyrosine => 3,5-Diiodo-L-tyrosine. Hydroiodic acid + 3,5-Diiodo-L-tyrosine <=> 3-Iodo-L-tyrosine + Iodine (R03973, EC 1.11.1.8). Catalysed by thyroid peroxidase: Tpo.
3. 3,5-Diiodo-L-tyrosine => Triiodothyronine. 3-Iodo-L-tyrosine + 3,5-Diiodo-L-tyrosine + Hydrogen peroxide <=> Triiodothyronine + Dehydroalanine + 2 H2O (R03953, EC 1.11.1.8). Catalysed by thyroid peroxidase: Tpo.
4. From the product of step 2: 3,5-Diiodo-L-tyrosine => Thyroxine. 2 3,5-Diiodo-L-tyrosine + Hydrogen peroxide <=> Thyroxine + Dehydroalanine + 2 H2O (R03208, EC 1.11.1.8). Catalysed by thyroid peroxidase: Tpo.

## Further reactions
3,4-Dihydroxyphenylacetaldehyde => 3,4-Dihydroxyphenylacetate. 3,4-Dihydroxyphenylacetaldehyde + NAD+ + H2O <=> 3,4-Dihydroxyphenylacetate + NADH + H+ (R03300, EC 1.2.1.5). Catalysed by aldehyde dehydrogenase (NAD(P)+): 101832760, Aldh3a1 (101837223), Aldh3b1 (101842109).
3,4-Dihydroxyphenylacetate => Homovanillate. S-Adenosyl-L-methionine + 3,4-Dihydroxyphenylacetate <=> S-Adenosyl-L-homocysteine + Homovanillate (R03304, EC 2.1.1.6). Catalysed by catechol O-methyltransferase: Comt (101834384), Tomt (101842158).
3,4-Dihydroxyphenylacetaldehyde => 3,4-Dihydroxyphenylacetate. 3,4-Dihydroxyphenylacetaldehyde + NADP+ + H2O <=> 3,4-Dihydroxyphenylacetate + NADPH + H+ (R03302, EC 1.2.1.5). Catalysed by aldehyde dehydrogenase (NAD(P)+): 101832760, Aldh3a1, Aldh3b1.
L-Dopachrome <=> 5,6-Dihydroxyindole-2-carboxylate (R03673, EC 5.3.3.12). Catalysed by dopachrome tautomerase: Dct (101835607).
5,6-Dihydroxyindole-2-carboxylate => 5,6-Indolequinone-2-carboxylic acid. 2 5,6-Dihydroxyindole-2-carboxylate + Oxygen <=> 2 5,6-Indolequinone-2-carboxylic acid + 2 H2O (R08965, EC 1.14.18.-). Catalysed by tyrosinase-related protein 1: Tyrp1 (101828048).
5,6-Dihydroxyindole => Indole-5,6-quinone. 2 5,6-Dihydroxyindole + Oxygen <=> 2 Indole-5,6-quinone + 2 H2O (R04884, EC 1.14.18.1). Catalysed by tyrosinase: Tyr.
L-Tyrosine => Tyramine. L-Tyrosine <=> Tyramine + CO2 (R00736, EC 4.1.1.28). Catalysed by aromatic-L-amino-acid/L-tryptophan decarboxylase: Ddc.
Tyramine => 4-Hydroxyphenylacetaldehyde. Tyramine + H2O + Oxygen <=> 4-Hydroxyphenylacetaldehyde + Ammonia + Hydrogen peroxide (R02382, EC 1.4.3.21, 1.4.3.4). Catalysed by monoamine oxidase: Maob (101825598), Maoa (101825859); primary-amine oxidase: 101827582.
4-Hydroxyphenylacetaldehyde <=> 4-Hydroxyphenylacetate. 4-Hydroxyphenylacetaldehyde + NAD+ + H2O <=> 4-Hydroxyphenylacetate + NADH + H+ (R02695, EC 1.2.1.5). Catalysed by aldehyde dehydrogenase (NAD(P)+): 101832760, Aldh3a1, Aldh3b1.
3-Fumarylpyruvate => Pyruvate + Fumarate. 3-Fumarylpyruvate + H2O <=> Fumarate + Pyruvate (R01085, EC 3.7.1.5). Catalysed by acylpyruvate hydrolase: Fahd1 (101836062).
Gentisate aldehyde => 2,5-Dihydroxybenzoate. 2,5-Dihydroxybenzoate + Hydrogen peroxide <=> Gentisate aldehyde + Oxygen + H2O (R02657, EC 1.2.3.1). Catalysed by aldehyde oxidase: 101823275, 101823544, 101823809, 101842897.
4-Hydroxyphenylacetaldehyde <=> 4-Hydroxyphenylacetate. 4-Hydroxyphenylacetaldehyde + NADP+ + H2O <=> 4-Hydroxyphenylacetate + NADPH + H+ (R02697, EC 1.2.1.5). Catalysed by aldehyde dehydrogenase (NAD(P)+): 101832760, Aldh3a1, Aldh3b1.
L-Tyrosine => Dopaquinone. 3,4-Dihydroxy-L-phenylalanine + L-Tyrosine + Oxygen <=> Dopaquinone + 3,4-Dihydroxy-L-phenylalanine + H2O (R02078, EC 1.14.18.1). Catalysed by tyrosinase: Tyr.
3-(4-Hydroxyphenyl)pyruvate <=> 2-Hydroxy-3-(4-hydroxyphenyl)propenoate (R03342, EC 5.3.2.1). Catalysed by phenylpyruvate tautomerase: 101830036, Mif (101843132).
Dopamine => 3,4-Dihydroxyphenylacetaldehyde. Dopamine + H2O + Oxygen <=> 3,4-Dihydroxyphenylacetaldehyde + Ammonia + Hydrogen peroxide (R04300, EC 1.4.3.21, 1.4.3.4). Catalysed by monoamine oxidase: Maob, Maoa; primary-amine oxidase: 101827582.
Dopamine => 3-Methoxytyramine. S-Adenosyl-L-methionine + Dopamine <=> S-Adenosyl-L-homocysteine + 3-Methoxytyramine (R04301, EC 2.1.1.6). Catalysed by catechol O-methyltransferase: Comt, Tomt.
3-Methoxytyramine => 3-Methoxy-4-hydroxyphenylacetaldehyde. 3-Methoxytyramine + H2O + Oxygen <=> 3-Methoxy-4-hydroxyphenylacetaldehyde + Hydrogen peroxide + Ammonia (R04890, EC 1.4.3.4). Catalysed by monoamine oxidase: Maob, Maoa.
3-Methoxy-4-hydroxyphenylacetaldehyde => Homovanillate. 3-Methoxy-4-hydroxyphenylacetaldehyde + NAD+ + H2O <=> Homovanillate + NADH + H+ (R04888, EC 1.2.1.5). Catalysed by aldehyde dehydrogenase (NAD(P)+): 101832760, Aldh3a1, Aldh3b1.
3-Methoxy-4-hydroxyphenylacetaldehyde => Homovanillate. 3-Methoxy-4-hydroxyphenylacetaldehyde + NADP+ + H2O <=> Homovanillate + NADPH + H+ (R04889, EC 1.2.1.5). Catalysed by aldehyde dehydrogenase (NAD(P)+): 101832760, Aldh3a1, Aldh3b1.
L-Noradrenaline => 3,4-Dihydroxymandelaldehyde. L-Noradrenaline + H2O + Oxygen <=> 3,4-Dihydroxymandelaldehyde + Ammonia + Hydrogen peroxide (R02532, EC 1.4.3.4). Catalysed by monoamine oxidase: Maob, Maoa.
3,4-Dihydroxymandelaldehyde <=> 3,4-Dihydroxymandelate. 3,4-Dihydroxymandelaldehyde + NAD+ + H2O <=> 3,4-Dihydroxymandelate + NADH + H+ (R04882, EC 1.2.1.5). Catalysed by aldehyde dehydrogenase (NAD(P)+): 101832760, Aldh3a1, Aldh3b1.
3,4-Dihydroxymandelate <=> 3-Methoxy-4-hydroxymandelate. S-Adenosyl-L-methionine + 3,4-Dihydroxymandelate <=> S-Adenosyl-L-homocysteine + 3-Methoxy-4-hydroxymandelate (R04887, EC 2.1.1.6). Catalysed by catechol O-methyltransferase: Comt, Tomt.
3,4-Dihydroxymandelaldehyde <=> 3,4-Dihydroxymandelate. 3,4-Dihydroxymandelaldehyde + NADP+ + H2O <=> 3,4-Dihydroxymandelate + NADPH + H+ (R04883, EC 1.2.1.5). Catalysed by aldehyde dehydrogenase (NAD(P)+): 101832760, Aldh3a1, Aldh3b1.
L-Noradrenaline => L-Normetanephrine. S-Adenosyl-L-methionine + L-Noradrenaline <=> S-Adenosyl-L-homocysteine + L-Normetanephrine (R02534, EC 2.1.1.6). Catalysed by catechol O-methyltransferase: Comt, Tomt.
L-Normetanephrine => 3-Methoxy-4-hydroxyphenylglycolaldehyde. L-Normetanephrine + H2O + Oxygen <=> 3-Methoxy-4-hydroxyphenylglycolaldehyde + Ammonia + Hydrogen peroxide (R04893, EC 1.4.3.4). Catalysed by monoamine oxidase: Maob, Maoa.
3-Methoxy-4-hydroxyphenylglycolaldehyde => 3-Methoxy-4-hydroxymandelate. 3-Methoxy-4-hydroxyphenylglycolaldehyde + NAD+ + H2O <=> 3-Methoxy-4-hydroxymandelate + NADH + H+ (R04891, EC 1.2.1.5). Catalysed by aldehyde dehydrogenase (NAD(P)+): 101832760, Aldh3a1, Aldh3b1.
3-Methoxy-4-hydroxyphenylglycolaldehyde => 3-Methoxy-4-hydroxymandelate. 3-Methoxy-4-hydroxyphenylglycolaldehyde + NADP+ + H2O <=> 3-Methoxy-4-hydroxymandelate + NADPH + H+ (R04892, EC 1.2.1.5). Catalysed by aldehyde dehydrogenase (NAD(P)+): 101832760, Aldh3a1, Aldh3b1.
L-Adrenaline => 3,4-Dihydroxymandelaldehyde. L-Adrenaline + H2O + Oxygen <=> 3,4-Dihydroxymandelaldehyde + Methylamine + Hydrogen peroxide (R02919, EC 1.4.3.4). Catalysed by monoamine oxidase: Maob, Maoa.
L-Adrenaline => L-Metanephrine. S-Adenosyl-L-methionine + L-Adrenaline <=> S-Adenosyl-L-homocysteine + L-Metanephrine (R02920, EC 2.1.1.6). Catalysed by catechol O-methyltransferase: Comt, Tomt.
L-Metanephrine => 3-Methoxy-4-hydroxyphenylglycolaldehyde. L-Metanephrine + H2O + Oxygen <=> 3-Methoxy-4-hydroxyphenylglycolaldehyde + Hydrogen peroxide + Methylamine (R04894, EC 1.4.3.4). Catalysed by monoamine oxidase: Maob, Maoa.
3,4-Dihydroxyphenylethyleneglycol <=> 3,4-Dihydroxymandelaldehyde. 3,4-Dihydroxyphenylethyleneglycol + NAD+ <=> 3,4-Dihydroxymandelaldehyde + NADH + H+ (R04880, EC 1.1.1.1). Catalysed by S-(hydroxymethyl)glutathione dehydrogenase / alcohol dehydrogenase: 101844855; alcohol dehydrogenase 1/7: 101822784, 101823051, 121142314, 121142315, Adh7 (121142316); alcohol dehydrogenase 6: 101822511; alcohol dehydrogenase 4: 101836391.
3,4-Dihydroxyphenylethyleneglycol => 3-Methoxy-4-hydroxyphenylethyleneglycol. S-Adenosyl-L-methionine + 3,4-Dihydroxyphenylethyleneglycol <=> S-Adenosyl-L-homocysteine + 3-Methoxy-4-hydroxyphenylethyleneglycol (R04881, EC 2.1.1.6). Catalysed by catechol O-methyltransferase: Comt, Tomt.

## Compounds on the reference map, across all species
Pyruvate; Succinate; L-Tyrosine; Fumarate; Phenol; Acetoacetate; Succinate semialdehyde; 3,4-Dihydroxy-L-phenylalanine; Tyramine; Hydroquinone; Homogentisate; L-Noradrenaline; 2,5-Dihydroxybenzoate; 4-Hydroxyphenylacetate; L-Adrenaline; 4-Coumarate; Dopaquinone; 4-Maleylacetoacetate; 3,5-Diiodo-L-tyrosine; 4-Fumarylacetoacetate; 3,4-Dihydroxyphenylacetate; 3-(4-Hydroxyphenyl)pyruvate; Maleic acid; L-Dopachrome; Thyroxine; Rosmarinate; Maleylpyruvate; N-Methyltyramine; Triiodothyronine; 3-Fumarylpyruvate; 3-Iodo-L-tyrosine; 2-Oxohept-3-enedioate; 4-Chlorophenylacetate; Dopamine; 4-Hydroxyphenylacetaldehyde; (R)-3-(4-Hydroxyphenyl)lactate; 3,4-Dihydroxyphenylacetaldehyde; 3-(3,4-Dihydroxyphenyl)pyruvate; 5-Carboxy-2-oxohept-3-enedioate; 5,6-Dihydroxyindole-2-carboxylate; 5-Carboxymethyl-2-hydroxymuconate; 3-Amino-3-(4-hydroxyphenyl)propanoate; 2-Hydroxy-5-carboxymethylmuconate semialdehyde; 4-(L-Alanin-3-yl)-2-hydroxy-cis,cis-muconate 6-semialdehyde; 5-(L-Alanin-3-yl)-2-hydroxy-cis,cis-muconate 6-semialdehyde; 4-Hydroxyphenylacetyl-CoA; 2-Hydroxy-3-(4-hydroxyphenyl)propenoate; 3,4-Dihydroxyphenylethyleneglycol; 3,4-Dihydroxymandelaldehyde; 5,6-Dihydroxyindole; Indole-5,6-quinone; 3,4-Dihydroxymandelate; 3-Methoxy-4-hydroxyphenylacetaldehyde; Homovanillate; 3-Methoxy-4-hydroxyphenylglycolaldehyde; 3-Methoxy-4-hydroxymandelate; Gentisate aldehyde; 3-Methoxytyramine; L-Metanephrine; L-Normetanephrine; 3-Hydroxyphenylacetate; 3-Methoxy-4-hydroxyphenylethyleneglycol; 4-Hydroxyphenylacetylglutamic acid; p-Hydroxyphenylacetylglycine; 2-Hydroxyhepta-2,4-dienedioate; 2-Carboxy-2,3-dihydro-5,6-dihydroxyindole; 4-Hydroxyphenylethanol; Salidroside; Stizolobate; Stizolobinate; Hordenine; 2,4-Dihydroxyhept-2-enedioate; 3,4-Dihydroxyphenylpropanoate; Cysteinyldopa; Phaeomelanin; Eumelanin; 5,6-Indolequinone-2-carboxylic acid; (R)-3-(3,4-Dihydroxyphenyl)lactate; Atromentin

Name of this pathway: Tyrosine metabolism - Mesocricetus auratus (golden hamster)
KEGG pathway maua00350
Class: Metabolism > Amino acid metabolism

## Modules complete in this genome
Thyroid hormone biosynthesis, tyrosine => triiodothyronine/thyroxine (M00043)
Catecholamine biosynthesis, tyrosine => dopamine => noradrenaline => adrenaline (M00042)
Tyrosine degradation, tyrosine => homogentisate (M00044)

## Related pathways
Citrate cycle (TCA cycle); Phenylalanine metabolism; Phenylalanine, tyrosine and tryptophan biosynthesis; Pyruvate metabolism; Butanoate metabolism
